UMP biosynthesis via de novo pathway in Psychrobacter immobilis

Class: Pyrimidine metabolism. Proteins placed by automatic annotation (unreviewed entries).

Sub-pathway: (S)-dihydroorotate from bicarbonate
Step 1 of 3: carbamoyl-phosphate synthase (glutamine-hydrolyzing) (EC 6.3.5.5); glutaminase (EC 3.5.1.2). Genes: carA (C8D84_10587, A0A2V2A317)
  hydrogencarbonate + L-glutamine + 2 ATP + H2O = carbamoyl phosphate + L-glutamate + 2 ADP + phosphate + 2 H(+) [RHEA:18633]
  L-glutamine + H2O = L-glutamate + NH4(+) [RHEA:15889]
Step 1 of 3: carbamoyl-phosphate synthase (glutamine-hydrolyzing) (EC 6.3.5.5); carbamoyl-phosphate synthase (ammonia) (EC 6.3.4.16). Genes: carB (C8D84_10588, A0A2V2A3C6)
  hydrogencarbonate + L-glutamine + 2 ATP + H2O = carbamoyl phosphate + L-glutamate + 2 ADP + phosphate + 2 H(+) [RHEA:18633]
  hydrogencarbonate + NH4(+) + 2 ATP = carbamoyl phosphate + 2 ADP + phosphate + 2 H(+) [RHEA:18029]
Step 2 of 3: aspartate carbamoyltransferase (EC 2.1.3.2). Genes: pyrB (C8D84_10924, A0A2V1ZT82)
  carbamoyl phosphate + L-aspartate = N-carbamoyl-L-aspartate + phosphate + H(+) [RHEA:20013]
Step 3 of 3: dihydroorotase (EC 3.5.2.3). Genes: pyrC (C8D84_101244, A0A2V1ZYC5)
  (S)-dihydroorotate + H2O = N-carbamoyl-L-aspartate + H(+) [RHEA:24296]

Sub-pathway: orotate from (S)-dihydroorotate (quinone route)
Step 1 of 1: dihydroorotate dehydrogenase (quinone) (EC 1.3.5.2). Genes: pyrD (C8D84_108101, A0A2V1ZTU3)
  (S)-dihydroorotate + a quinone = orotate + a quinol [RHEA:30187]

Sub-pathway: UMP from orotate
Step 1 of 2: orotate phosphoribosyltransferase (EC 2.4.2.10). Genes: pyrE (C8D84_11128, A0A2V1ZW32)
  orotidine 5'-phosphate + diphosphate = orotate + 5-phospho-alpha-D-ribose 1-diphosphate [RHEA:10380]
Step 2 of 2: orotidine-5'-phosphate decarboxylase (EC 4.1.1.23). Genes: pyrF (C8D84_103224, A0A2V2A4V8)
  orotidine 5'-phosphate + H(+) = UMP + CO2 [RHEA:11596]
